One subsystem of EMBL GEMs Rhodobacter capsulatus SB 1003, a genome-scale metabolic model of Rhodobacter capsulatus SB 1003: 14 reactions and 13 genes.
The model file names no subsystems; reactions are grouped by the subsystem or pathway that their identifiers have in BiGG, VMH, KEGG or MetaCyc, so a group may be only a fragment of its pathway.

1. Adenosylhomocysteinase, EC 3.3.1.1
   S-Adenosyl-L-homocysteine + H2O <=> Adenosine + L-Homocysteine  (cytosol)
   Genes: ahcY

2. Methionine synthase, EC 2.1.1.13
   5-Methyltetrahydrofolate + L-Homocysteine => H+ + L-Methionine + 5,6,7,8-Tetrahydrofolate  (cytosol)
   Genes: RCAP_RS08005 or metH

3. Methionine adenosyltransferase, EC 2.5.1.6
   ATP + H2O + L-Methionine => S-Adenosyl-L-methionine + Phosphate + Diphosphate  (cytosol)
   Genes: metK

4. Methionine oxidation (spontaneous)
   Hydrogen peroxide + L-Methionine => H2O + L-Methionine Sulfoxide  (cytosol)
   Genes: none (spontaneous)

5. L-methionine-S-oxide reductase, EC 1.8.4.14
   L-Methionine Sulfoxide + Reduced thioredoxin => H2O + L-Methionine + Oxidized thioredoxin  (cytosol)
   Genes: msrA or msrB or msrA or (trxA and torA) or (trxA and msrA) or (torA and WP_031321632.1) or (msrA and WP_031321406.1) or (msrA and WP_031321632.1)

6. Methionine oxidation 2 (spontaneous)
   Hydrogen peroxide + L-Methionine => H2O + L-methionine-R-sulfoxide  (cytosol)
   Genes: none (spontaneous)

7. L-methionine-R-sulfoxide reductase, EC 1.8.4.14
   L-methionine-R-sulfoxide + Reduced thioredoxin => H2O + L-Methionine + Oxidized thioredoxin  (cytosol)
   Genes: msrB or msrB or (trxA and msrB) or (msrB and WP_031321406.1) or (msrB and WP_031321632.1)

8. METS, EC 2.1.1.13
   5-Methyltetrahydrofolate + L-Homocysteine => L-Methionine + 5,6,7,8-Tetrahydrofolate  (cytosol)
   Genes: metH

9. Homoserine O trans acetylase, EC 2.3.1.31
   Acetyl-CoA + L-Homoserine <=> CoA + O Acetyl L homoserine  (cytosol)
   Genes: RCAP_RS09550 or RCAP_RS13800

10. O acetylhomoserine  thiol  lyase, EC 2.5.1.49
   Hydrogen sulfide + O Acetyl L homoserine => Acetate + H+ + L-Homocysteine  (cytosol)
   Genes: RCAP_RS13800

11. Homoserine O-succinyltransferase, EC 2.3.1.46
   L-Homoserine + Succinyl-CoA => CoA + O-Succinyl-L-homoserine  (cytosol)
   Genes: RCAP_RS09550

12. O-succinylhomoserine lyase (L-cysteine), EC 2.5.1.48
   L-Cysteine + O-Succinyl-L-homoserine => L-Cystathionine + H+ + Succinate  (cytosol)
   Genes: RCAP_RS13800

13. Cystathionine b-lyase, EC 4.4.1.8
   L-Cystathionine + H2O => L-Homocysteine + Ammonium + Pyruvate  (cytosol)
   Genes: RCAP_RS13800 or RCAP_RS16815

14. O-succinylhomoserine lyase (H2S), EC 2.5.1.48
   Hydrogen sulfide + O-Succinyl-L-homoserine => H+ + L-Homocysteine + Succinate  (cytosol)
   Genes: RCAP_RS13800

Genes: ahcY, RCAP_RS13800, RCAP_RS16815, RCAP_RS09550, metK, RCAP_RS08005, metH, msrA, msrB, trxA, torA, WP_031321632.1, WP_031321406.1

Subsystem: Methionine Metabolism